One subsystem of EMBL GEMs Alkalibacter saccharofermentans DSM 14828, a genome-scale metabolic model of Alkalibacter saccharofermentans DSM 14828: 20 reactions and 23 genes.
The model file names no subsystems; reactions are grouped by the subsystem or pathway that their identifiers have in BiGG, VMH, KEGG or MetaCyc, so a group may be only a fragment of its pathway.

reaction | equation | compartment | EC | gene rule | PMID
3-deoxy-D-arabino-heptulosonate 7-phosphate synthetase | D-Erythrose 4-phosphate + H2O + Phosphoenolpyruvate → 2-Dehydro-3-deoxy-D-arabino-heptonate 7-phosphate + Phosphate | cytosol | 2.5.1.54 | WP_073269288.1 or WP_073269590.1 | -
3-dehydroquinate synthase | 2-Dehydro-3-deoxy-D-arabino-heptonate 7-phosphate → 3-Dehydroquinate + Phosphate | cytosol | 4.2.3.4 | WP_073270047.1 | -
3-dehydroquinate dehydratase, irreversible | 3-Dehydroquinate → 3-Dehydroshikimate + H2O | cytosol | 4.2.1.10 | WP_084116780.1 | -
Shikimate dehydrogenase | 3-Dehydroshikimate + H+ + NADPH ⇌ NADP+ + Shikimate | cytosol | 1.1.1.282 | WP_073269700.1 | -
Shikimate kinase | ATP + Shikimate → ADP + H+ + Shikimate 5-phosphate | cytosol | 2.7.1.71 | WP_073269164.1 | -
3-phosphoshikimate 1-carboxyvinyltransferase | Phosphoenolpyruvate + Shikimate 5-phosphate ⇌ 5-O-(1-Carboxyvinyl)-3-phosphoshikimate + Phosphate | cytosol | 2.5.1.19 | WP_073270046.1 | -
Chorismate synthase | 5-O-(1-Carboxyvinyl)-3-phosphoshikimate → Chorismate + Phosphate | cytosol | 4.2.3.5 | WP_073270045.1 | -
Anthranilate synthase | Chorismate + L-Glutamine → Anthranilate + L-Glutamate + H+ + Pyruvate | cytosol | 4.1.3.27 | WP_073269558.1 or (WP_073269558.1 and WP_073270115.1) or (WP_073270114.1 and WP_073270115.1) | -
Anthranilate phosphoribosyltransferase | Anthranilate + 5-Phospho-alpha-D-ribose 1-diphosphate → Diphosphate + N-(5-Phospho-D-ribosyl)anthranilate | cytosol | 2.4.2.18 | WP_073269558.1 or WP_073270113.1 | -
Phosphoribosylanthranilate isomerase (irreversible) | N-(5-Phospho-D-ribosyl)anthranilate → 1-(2-Carboxyphenylamino)-1-deoxy-D-ribulose 5-phosphate | cytosol | 5.3.1.24 | WP_073270111.1 | -
Indole-3-glycerol-phosphate synthase | 1-(2-Carboxyphenylamino)-1-deoxy-D-ribulose 5-phosphate + H+ → C'-(3-Indolyl)-glycerol 3-phosphate + CO2 + H2O | cytosol | 4.1.1.48 | WP_073270112.1 | -
Tryptophan synthase (indoleglycerol phosphate) | C'-(3-Indolyl)-glycerol 3-phosphate + L-Serine → Glyceraldehyde 3-phosphate + H2O + L-Tryptophan | cytosol | 4.2.1.20 | WP_073270109.1 and WP_073270110.1 | -
Tryptophan synthase (indoleglycerol phosphate) | C'-(3-Indolyl)-glycerol 3-phosphate → Glyceraldehyde 3-phosphate + Indole | cytosol | 4.2.1.20 | WP_073270109.1 | -
Tryptophan synthase (indole) | Indole + L-Serine → H2O + L-Tryptophan | cytosol | 4.2.1.20 | WP_073270110.1 | -
Phenylalanine transaminase | 2-Oxoglutarate + L-Phenylalanine ⇌ L-Glutamate + Phenylpyruvate | cytosol | 2.6.1.9 | WP_073269438.1 or WP_073271391.1 or WP_084116788.1 or WP_084116850.1 | -
Tyrosine transaminase | 2-Oxoglutarate + L-Tyrosine ⇌ 3-(4-Hydroxyphenyl)pyruvate + L-Glutamate | cytosol | 2.6.1.1, 2.6.1.5, 2.6.1.57 | WP_073269438.1 or WP_073271391.1 or WP_084116788.1 | -
Chorismate mutase | Chorismate → Prephenate | cytosol | 5.4.99.5 | WP_073269590.1 or WP_073270631.1 or WP_073271355.1 | -
Prephenate dehydrogenase | NAD+ + Prephenate → 3-(4-Hydroxyphenyl)pyruvate + CO2 + NADH | cytosol | 1.3.1.12 | WP_073269487.1 | -
Prephenate dehydratase | H+ + Prephenate → CO2 + H2O + Phenylpyruvate | cytosol | 4.2.1.91 | WP_073270631.1 | -
Indole 3 pyruvate decarboxylase | H+ + Indolepyruvate ⇌ CO2 + Indole 3 acetaldehyde | cytosol | 4.1.1.74 | - | -

Subsystem: Tyrosine, Tryptophan, and Phenylalanine Metabolism